Organism: Lutimaribacter pacificus. Proteins placed by automatic annotation (unreviewed entries).

Other members. Genes: SAMN05444142_102121 (A0A1H0G6X6)

Pathway: urate degradation (purine metabolism) in Lutimaribacter pacificus.
